# Cytoskeleton in muscle cells - Paramacrobiotus metropolitanus
KEGG pathway pmeo04820
Organism: Paramacrobiotus metropolitanus (Eukaryotes > Animals > other Ecdysozoa > Tardigrades)
Genes are placed on KEGG's reference pathway by orthology. The organism may not use every step.
Only part of this genome's gene assignments is listed here.
Class: Cellular Processes > Cell motility

## Genes
* 129586951: alpha-enolase-like [K01689; EC 4.2.1.11]
* 129583967: thrombospondin 2/3/4/5 [K04659]
* 129587455: laminin, alpha 1/2 [K05637]
* 129594617: actin, cytoplasmic 1-like [K05692]
* 129599202: actin, cytoplasmic 1 [K05692]
* 129600713: LOW QUALITY PROTEIN: actin, clone 403-like [K05692]
* 129585951: vinculin [K05700]
* 129600860: integrin beta-PS-like [K05719]
* 129586422: diaphanous 2 [K05741]
* 129594225: spectrin alpha, non-erythrocytic (fodrin) [K06114]
* 129593309: spectrin beta, non-erythrocytic 1/4/5 [K06115]
* 129588172: dystroglycan 1 [K06265]
* 129588159: talin [K06271]
* 129581521: integrin alpha 4 [K06483]
* 129580930: integrin alpha 8 [K06584]
* 129584551: nidogen (entactin) [K06826]
* 129591553: ankyrin-2 [K09255]
* 129589122: myosin heavy chain 9/10/11/14 [K10352]
* 129591251: F-actin-capping protein subunit alpha [K10364]
* 129589433: F-actin-capping protein subunit beta [K10365]
* 129584527: tropomodulin [K10370]
* 129590832: tropomyosin 1 [K10373]
* 129588069: titin [K12567; EC 2.7.11.1]
* 129592771: LOW QUALITY PROTEIN: lamin-2-like [K12641]
* 129593321: lamin-1-like [K12641]
* 129584986: myosin regulatory light chain 9 [K12755]
* 129599189: fibulin-1-like [K17307]
* 129601321: fibulin-1-like [K17307]
* 129589723: myosin heavy chain 6/7 [K17751]
* 129593822: PDZ and LIM domain protein 1/2/3/4 [K23353]
* 129598315: formic-like protein [K23957]
* 129580715: beta-syntrophin [K24064]
